Organism: Postia placenta MAD-698-R-SB12. Proteins placed by automatic annotation (unreviewed entries).

Other members. Genes: POSPLADRAFT_1069652 (A0A1X6N6V9)

Pathway: xylan degradation (glycan degradation) in Postia placenta MAD-698-R-SB12.
